# Propanoate metabolism - Methanococcus vannielii
KEGG pathway mvn00640
Organism: Methanococcus vannielii (Prokaryotes > Archaea > Methanobacteriota > Methanococcus)
Genes are placed on KEGG's reference pathway by orthology. The organism may not use every step.
Class: Metabolism > Carbohydrate metabolism

## Reactions
Propanoate <=> Propanoyl-CoA. ATP + Propanoate + CoA <=> ADP + Orthophosphate + Propanoyl-CoA (R00920, EC 6.2.1.13). Catalysed by acetate---CoA ligase (ADP-forming): Mevan_1266.
Propanoyl-CoA => 2-Oxobutanoate. 2 Oxidized ferredoxin + 2-Oxobutanoate + CoA <=> 2 Reduced ferredoxin + Propanoyl-CoA + CO2 + 2 H+ (R01199, EC 1.2.7.1). Catalysed by pyruvate ferredoxin oxidoreductase alpha subunit: Mevan_0814; pyruvate ferredoxin oxidoreductase beta subunit: Mevan_0813; pyruvate ferredoxin oxidoreductase delta subunit: Mevan_0815; pyruvate ferredoxin oxidoreductase gamma subunit: Mevan_0816.
Enzyme N6-(dihydrolipoyl)lysine => Enzyme N6-(lipoyl)lysine. Enzyme N6-(dihydrolipoyl)lysine + NAD+ <=> Enzyme N6-(lipoyl)lysine + NADH + H+ (R07618, EC 1.8.1.4). Catalysed by dihydrolipoyl dehydrogenase: Mevan_0643.
Succinate <=> Succinyl-CoA. ATP + Succinate + CoA <=> ADP + Orthophosphate + Succinyl-CoA (R00405, EC 6.2.1.5). Catalysed by succinyl-CoA synthetase alpha subunit: Mevan_0157; succinyl-CoA synthetase beta subunit: Mevan_0430.
